Organism: Algoriphagus hitonicola. Proteins placed by automatic annotation (unreviewed entries).

Sub-pathway: 1-deoxy-D-xylulose 5-phosphate from D-glyceraldehyde 3-phosphate and pyruvate
Step 1 of 1: 1-deoxy-D-xylulose-5-phosphate synthase (EC 2.2.1.7). Genes: dxs (SAMN04487988_102201, A0A1I2QIM1)
  D-glyceraldehyde 3-phosphate + pyruvate + H(+) = 1-deoxy-D-xylulose 5-phosphate + CO2 [RHEA:12605]

Pathway: 1-deoxy-D-xylulose 5-phosphate biosynthesis (metabolic intermediate biosynthesis) in Algoriphagus hitonicola.
